Organism: Parasynechococcus marenigrum WH 8102, genome GCF_000195975.1 (Cyanobacteriota); 7 of 8 orthologous groups of one pathway present.

- UbiE, Ubiquinone/menaquinone biosynthesis C-methylase UbiE/MenG (COG2226): TX72_RS03345 (WP_011127552.1, 270 aa), TX72_RS05355 (WP_011127937.1, 357 aa), TX72_RS08435 (WP_011128536.1, 233 aa), TX72_RS08820 (WP_011128609.1, 214 aa), TX72_RS09615 (WP_011128771.1, 280 aa), TX72_RS09620 (WP_011128772.1, 282 aa), TX72_RS10765 (WP_011128997.1, 309 aa), TX72_RS11505 (WP_011129134.1, 319 aa)
- CypX, Cytochrome P450 (COG2124; EC 1.14.14.46): TX72_RS07100 (WP_011128272.1, 414 aa)
  a C2-C8-saturated long-chain fatty acyl-[ACP] + 2 reduced [flavodoxin] + 3 O2 = 6-carboxyhexanoyl-[ACP] + a fatty aldehyde + 2 oxidized [flavodoxin] + 3 H2O + 3 H(+)
- BioF, 7-keto-8-aminopelargonate synthetase (COG0156; EC 2.3.1.47): TX72_RS03095 (WP_011127501.1, 375 aa)
  6-carboxyhexanoyl-[ACP] + L-alanine + H(+) = (8S)-8-amino-7-oxononanoate + holo-[ACP] + CO2
- BioA, Adenosylmethionine-8-amino-7-oxononanoate aminotransferase (COG0161; EC 2.6.1.62): TX72_RS03070 (WP_011127496.1, 436 aa)
  (8S)-8-amino-7-oxononanoate + S-adenosyl-L-methionine = S-adenosyl-4-methylsulfanyl-2-oxobutanoate + (7R,8S)-7,8-diammoniononanoate
- BioD, Dethiobiotin synthetase (COG0132; EC 6.3.3.3): TX72_RS03080 (WP_011127498.1, 219 aa)
  (7R,8S)-7,8-diammoniononanoate + CO2 + ATP = (4R,5S)-dethiobiotin + ADP + phosphate + 3 H(+)
- BioB, Biotin synthase (COG0502; EC 2.8.1.6): TX72_RS04635 (WP_011127798.1, 325 aa)
  (4R,5S)-dethiobiotin + (sulfur carrier)-SH + 2 reduced [2Fe-2S]-[ferredoxin] + 2 S-adenosyl-L-methionine = (sulfur carrier)-H + biotin + 2 5'-deoxyadenosine + 2 L-methionine + 2 oxidized [2Fe-2S]-[ferredoxin]
- BirA2, Biotin-protein ligase (COG0340; EC 6.3.4.15): TX72_RS09445 (WP_011128734.1, 256 aa)
  biotin + L-lysyl-[protein] + ATP = N(6)-biotinyl-L-lysyl-[protein] + AMP + diphosphate + H(+)
Not found in this genome: BioW (COG1424)

Pathway or system: Biotin biosynthesis.
